Carbohydrate-active enzymes of one genome, by CAZy family (locus or protein name [GenBank protein]).
Glycoside Hydrolases (GH) in 1 proteins; GlycosylTransferases (GT) in 1 proteins; Polysaccharide Lyases (PL) in 1 proteins; Auxiliary Activitys (AA) in 1 proteins; Carbohydrate-Binding Modules (CBM) in 3 proteins

GH18 (1): chitinase A (Bomanpvgp109) [ACQ57299.1]
GT1 (1): Bomanpvgp007 (Egt) [ACQ57197.1]
PL23 (1): Bomanpvgp038 [ACQ57228.1]
AA10 (1): Bomanpvgp054 (Gp37) [ACQ57244.1]
CBM14 (3): Bomanpvgp128 (Orf120) [ACQ57318.1]; Bomanpvgp133 (Orf125) [ACQ57323.1]; P95 [ACQ57262.1]

Name of this entry: Bombyx mandarina nucleopolyhedrovirus.